Organism: Calamus simplicifolius
Source: MapMan bin assignment (PLAZA 5.0)

Subgroup 1 (27):
CALSI_Maker00037680, CALSI_Maker00008733, CALSI_Maker00045052, CALSI_Maker00045130, CALSI_Maker00016878, CALSI_Maker00039995, CALSI_Maker00029894, CALSI_Maker00049340, CALSI_Maker00038213, CALSI_Maker00049623, CALSI_Maker00011413, CALSI_Maker00000194, CALSI_Maker00033216, CALSI_Maker00043990, CALSI_Maker00048350, CALSI_Maker00021752, CALSI_Maker00050982, CALSI_Maker00027050, CALSI_Maker00015254, CALSI_Maker00041489, CALSI_Maker00041510, CALSI_Maker00008858, CALSI_Maker00012686, CALSI_Maker00016781, CALSI_Maker00048646,
CALSI_Maker00033078, CALSI_Maker00028600

Subgroup 2 (12):
CALSI_Maker00000549, CALSI_Maker00001354, CALSI_Maker00002399, CALSI_Maker00006099, CALSI_Maker00010599, CALSI_Maker00013034, CALSI_Maker00016756, CALSI_Maker00019331, CALSI_Maker00026924, CALSI_Maker00034495, CALSI_Maker00049340, CALSI_Maker00050021

Subgroup 3 (2):
CALSI_Maker00003215 CALSI_Maker00049967

MapMan bin: RNA biosynthesis > transcriptional regulation > C2C2 transcription factor superfamily > GATA trancription factor families
Identifier: 15.5.1.3
Parent bin: RNA biosynthesis > transcriptional regulation > C2C2 transcription factor superfamily
Child terms with annotated genes: RNA biosynthesis > transcriptional regulation > C2C2 transcription factor superfamily > GATA trancription factor families > transcription factor (A/B-GATA) (27); RNA biosynthesis > transcriptional regulation > C2C2 transcription factor superfamily > GATA trancription factor families > transcription factor (C-GATA) (12); RNA biosynthesis > transcriptional regulation > C2C2 transcription factor superfamily > GATA trancription factor families > transcription factor (D-GATA) (2)
